# Phenylalanine, tyrosine and tryptophan biosynthesis - Deinococcus peraridilitoris
KEGG pathway dpd00400
Organism: Deinococcus peraridilitoris (Prokaryotes > Bacteria > Deinococcota > Deinococcus)
Projected from a reference pathway through KEGG orthologs, so not all of it need apply to this organism.
Only part of this genome's gene assignments is listed here.
Class: Metabolism > Amino acid metabolism

Reactions:
2-Dehydro-3-deoxy-D-arabino-heptonate 7-phosphate => 3-Dehydroquinate. 2-Dehydro-3-deoxy-D-arabino-heptonate 7-phosphate <=> 3-Dehydroquinate + Orthophosphate (R03083, EC 4.2.3.4). Catalysed by 3-dehydroquinate synthase: Deipe_1259.
3-Dehydroquinate <=> 3-Dehydroshikimate. 3-Dehydroquinate <=> 3-Dehydroshikimate + H2O (R03084, EC 4.2.1.10). Catalysed by 3-dehydroquinate dehydratase II: Deipe_3820.
Chorismate => Anthranilate. Chorismate + Ammonia <=> Anthranilate + Pyruvate + H2O (R00985, EC 4.1.3.27). Catalysed by anthranilate synthase component I: Deipe_0377.
Chorismate => Anthranilate. Chorismate + L-Glutamine <=> Anthranilate + Pyruvate + L-Glutamate (R00986, EC 4.1.3.27). Catalysed by anthranilate synthase component I: Deipe_0377.
Phenylpyruvate <=> L-Phenylalanine. L-Phenylalanine + 2-Oxoglutarate <=> Phenylpyruvate + L-Glutamate (R00694, EC 2.6.1.1). Catalysed by aspartate aminotransferase: Deipe_3013.
3-(4-Hydroxyphenyl)pyruvate <=> L-Tyrosine. L-Tyrosine + 2-Oxoglutarate <=> 3-(4-Hydroxyphenyl)pyruvate + L-Glutamate (R00734, EC 2.6.1.1). Catalysed by aspartate aminotransferase: Deipe_3013.

Modules complete in this genome:
Tryptophan biosynthesis, chorismate => tryptophan (M00023)
